Organism: Candidatus Kinetoplastidibacterium blastocrithidiae TCC012E. Proteins placed by automatic annotation (unreviewed entries).

Sub-pathway: 2-oxobutanoate from L-threonine
Step 1 of 1: threonine ammonia-lyase (EC 4.3.1.19). Genes: ilvA (BCUE_0074, M1MEB2)
  L-threonine = 2-oxobutanoate + NH4(+) [RHEA:22108]

Sub-pathway: L-isoleucine from 2-oxobutanoate
Step 1 of 4: acetolactate synthase (EC 2.2.1.6). Genes: BCUE_0790 (M1M0Y6), BCUE_0789 (M1MDY8)
  2 pyruvate + H(+) = (2S)-2-acetolactate + CO2 [RHEA:25249]
Step 2 of 4: ketol-acid reductoisomerase (NADP(+)) (EC 1.1.1.86); ketol-acid reductoisomerase [NAD(P)(+)] (EC 1.1.1.383). Genes: ilvC (BCUE_0788, M1M4A7)
  (2R)-2,3-dihydroxy-3-methylbutanoate + NADP(+) = (2S)-2-acetolactate + NADPH + H(+) [RHEA:22068]
  (2R,3R)-2,3-dihydroxy-3-methylpentanoate + NADP(+) = (S)-2-ethyl-2-hydroxy-3-oxobutanoate + NADPH + H(+) [RHEA:13493]
Step 3 of 4: dihydroxy-acid dehydratase (EC 4.2.1.9). Genes: ilvD (BCUE_0298, M1LAK9)
  (2R,3R)-2,3-dihydroxy-3-methylpentanoate = (S)-3-methyl-2-oxopentanoate + H2O [RHEA:27694]
  (2R)-2,3-dihydroxy-3-methylbutanoate = 3-methyl-2-oxobutanoate + H2O [RHEA:24809]

Pathway: L-isoleucine biosynthesis (amino-acid biosynthesis) in Candidatus Kinetoplastidibacterium blastocrithidiae TCC012E.
